Organism: Methanocaldococcus vulcanius M7. Proteins placed by automatic annotation (unreviewed entries).

Member: deoxyhypusine synthase (EC 2.5.1.46). Genes: dys (Metvu_0081, C9REE8)
  [eIF5A protein]-L-lysine + spermidine = [eIF5A protein]-deoxyhypusine + propane-1,3-diamine [RHEA:33299]

Pathway: eIF5A hypusination (protein modification) in Methanocaldococcus vulcanius M7.
